2775496.3 (emmamglass/ProbioticsAndWomensHealth): Valine, leucine and isoleucine degradation
Organism: Mycobacterium senriense
21 reactions and 151 genes.
The model file names no subsystems; reactions are grouped by the subsystem or pathway that their identifiers have in BiGG, VMH, KEGG or MetaCyc, so a group may be only a fragment of its pathway.
The model names genes by KEGG entries, such as hyn:F9K07_22795. These are probably homologs, not this organism's own genes.

- Isovaleryl-CoA + FAD <-> Dimethylacryloyl-CoA + FADH2 in the cytosol. Isovaleryl-Coa Dehydrogenase (EC 1.3.8.4, 1.3.99.10, 1.3.99.3), encoded by hyn:F9K07_22795 or mmal:CKJ54_18420 or fal:FRAAL2621 or mav:MAV_2561 or mav:MAV_2593 or eke:EK0264_09235 or mshg:MSG_00265 or mpa:MAP_0265c or rpa:RPA4798 or mav:MAV_2553 or fre:Franean1_4497 or rin:ACS15_4403 or rpa:RPA1236 or paut:Pdca_33090 or psey:GU243_03785 or mav:MAV_1877 or mit:OCO_07720 or psee:FRP1_20730 or rca:Rcas_1889 or mmal:CKJ54_18375 or rpt:Rpal_1908 or rpa:RPA1709 or mit:OCO_02270 or rpb:RPB_1238 or mfj:MFLOJ_32130 or boz:DBV39_08730 or mit:OCO_48520 or rpc:RPC_2197 or mmm:W7S_18880 or mmi:MMAR_3982 or rpa:RPA1710 or cuh:BJN34_31060 or mtuc:J113_21320 or mhas:MHAS_01396 or mid:MIP_00040 or rpa:RPA1708 or mit:OCO_13750 or rha:RHA1_ro10306 or mshg:MSG_00141 or mav:MAV_1091 or mit:OCO_13880 or nbr:O3I_019270 or mit:OCO_13430 or lit:FPZ52_16190 or pseq:AD006_28220.
- H2O + Dimethylacryloyl-CoA <-> 3-Hydroxyisovaleryl-CoA in the cytosol. Enoyl-Coa Hydratase, 3-Hydroxyisovaleryl-Coa Forming (EC 4.2.1.17), encoded by mav:MAV_3307 or mir:OCQ_45030 or mit:OCO_43910 or mit:OCO_27820 or mmm:W7S_17590 or mmv:MYCMA_0431 or mid:MIP_00251 or mmal:CKJ54_21820 or mia:OCU_13210 or mia:OCU_34070 or mfj:MFLOJ_07420 or mye:AB431_01850 or mia:OCU_13250 or mmal:CKJ54_07475 or mav:MAV_2558 or mit:OCO_27860 or mmal:CKJ54_02520 or sok:D0B54_16600 or dex:HWD60_13890 or mmal:CKJ54_02690 or mmal:CKJ54_03765 or mmm:W7S_16850 or mav:MAV_0247 or mit:OCO_10970 or mit:OCO_07210 or mhas:MHAS_00736 or mjl:Mjls_4157 or mmal:CKJ54_06980 or mid:MIP_03600 or mchi:AN480_02875 or mav:MAV_1283 or mit:OCO_44260 or msao:MYCSP_03450 or mchi:AN480_06085 or mshg:MSG_04212 or mia:OCU_09020 or myo:OEM_37940 or mmal:CKJ54_17920 or mcht:MCHIJ_42380 or mit:OCO_09560 or bne:DA69_13225 or mmal:CKJ54_23205 or mit:OCO_13830 or mmal:CKJ54_05360.
- ATP + H2CO3 + Dimethylacryloyl-CoA -> 3-Methylglutaconyl-CoA + ADP + Phosphate + H+ in the cytosol. Beta-Methylcrotonyl-Coa Carboxylase (EC 6.4.1.4), encoded by pbf:CFX0092_A2467 or mid:MIP_02449.
- Methacrylyl-CoA + H2O <-> (S)-3-Hydroxyisobutyryl-CoA in the cytosol. (S)-3-Hydroxyisobutyryl-CoA hydro-lyase (EC 4.2.1.17), encoded by mav:MAV_3307 or mir:OCQ_45030 or mit:OCO_43910 or mit:OCO_27820 or mmm:W7S_17590 or mmv:MYCMA_0431 or mid:MIP_00251 or mmal:CKJ54_21820 or mia:OCU_13210 or mia:OCU_34070 or mfj:MFLOJ_07420 or mye:AB431_01850 or mia:OCU_13250 or mmal:CKJ54_07475 or mav:MAV_2558 or mit:OCO_27860 or mmal:CKJ54_02520 or sok:D0B54_16600 or dex:HWD60_13890 or mmal:CKJ54_02690 or mmal:CKJ54_03765 or mmm:W7S_16850 or mav:MAV_0247 or mit:OCO_10970 or mit:OCO_07210 or mhas:MHAS_00736 or mjl:Mjls_4157 or mmal:CKJ54_06980 or mid:MIP_03600 or mchi:AN480_02875 or mav:MAV_1283 or mit:OCO_44260 or msao:MYCSP_03450 or mchi:AN480_06085 or mshg:MSG_04212 or mia:OCU_09020 or myo:OEM_37940 or mmal:CKJ54_17920 or mcht:MCHIJ_42380 or mit:OCO_09560 or bne:DA69_13225 or mmal:CKJ54_23205 or mit:OCO_13830 or mmal:CKJ54_05360.
- 2-methyl-3-hydroxy-butyryl-CoA <-> Tiglyl-CoA + H2O in the cytosol. Unsaturated Acyl-Coa Hydratase (EC 4.2.1.17), encoded by mav:MAV_3307 or mir:OCQ_45030 or mit:OCO_43910 or mit:OCO_27820 or mmm:W7S_17590 or mmv:MYCMA_0431 or mid:MIP_00251 or mmal:CKJ54_21820 or mia:OCU_13210 or mia:OCU_34070 or mfj:MFLOJ_07420 or mye:AB431_01850 or mia:OCU_13250 or mmal:CKJ54_07475 or mav:MAV_2558 or mit:OCO_27860 or mmal:CKJ54_02520 or sok:D0B54_16600 or dex:HWD60_13890 or mmal:CKJ54_02690 or mmal:CKJ54_03765 or mmm:W7S_16850 or mav:MAV_0247 or mit:OCO_10970 or mit:OCO_07210 or mhas:MHAS_00736 or mjl:Mjls_4157 or mmal:CKJ54_06980 or mid:MIP_03600 or mchi:AN480_02875 or mav:MAV_1283 or mit:OCO_44260 or msao:MYCSP_03450 or mchi:AN480_06085 or mshg:MSG_04212 or mia:OCU_09020 or myo:OEM_37940 or mmal:CKJ54_17920 or mcht:MCHIJ_42380 or mit:OCO_09560 or bne:DA69_13225 or mmal:CKJ54_23205 or mit:OCO_13830 or mmal:CKJ54_05360.
- L-methylmalonyl-CoA <-> Succinyl-CoA in the cytosol. (R)-Methylmalonyl-Coa Coa-Carbonylmutase (EC 5.4.99.2), encoded by mit:OCO_07090 or mmal:CKJ54_14325 or lis:LIL_20263 or mfj:MFLOJ_42800 or mmal:CKJ54_14320.
- NAD + 2-methyl-3-hydroxy-butyryl-CoA <-> 2-Methylacetoacetyl-CoA + NADH + H+ in the cytosol. (2S,3S)-3-hydroxy-2-methylbutanoyl-CoA:NAD+ oxidoreductase (EC 1.1.1.178, 1.1.1.35), encoded by sure:SporoP32a_04750 or vig:BKP57_16440 or sale:EPH95_16455 or apac:S7S_05705 or mshg:MSG_04212.
- CoA + 2-Methylacetoacetyl-CoA <-> Acetyl-CoA + Propionyl-CoA in the cytosol. Acetyl-Coa C-Acyltransferase (EC 2.3.1.16, 2.3.1.9), encoded by mshg:MSG_01740 or mmal:CKJ54_19175 or mshg:MSG_03241 or myo:OEM_07820 or mpa:MAP_0686 or mpa:MAP_2646c.
- H2CO3 + ATP + Propionyl-CoA -> ADP + D-methylmalonyl-CoA + Phosphate + H+ in the cytosol. Propionyl-Coa Carboxylase (EC 6.4.1.3), encoded by mmal:CKJ54_09715 or rbm:TEF_07015 or mia:OCU_41130 or cdh:CDB402_2049 or mmal:CKJ54_19645 or mmal:CKJ54_04760 or mid:MIP_02451.
- L-methylmalonyl-CoA <-> D-methylmalonyl-CoA in the cytosol. Methylmalonyl-Coa Epimerase (EC 5.1.99.1), encoded by app:CAP2UW1_2597 or rop:ROP_11680 or mmal:CKJ54_11110 or mmal:CKJ54_06785.
- NAD + CoA + (2S)-2-methyl-3-oxopropanoate <-> NADH + CO2 + Propionyl-CoA in the cytosol. Methylmalonate-Semialdehyde Dehydrogenase (Acylating) (EC 1.2.1.27), encoded by mav:MAV_2521 or mmal:CKJ54_20525.
- (2R)-3-hydroxy-2-methylpropanoate + NAD <-> (2S)-2-methyl-3-oxopropanoate + NADH + H+ in the cytosol. 3-Hydroxy-2-methylpropanoate:NAD+ oxidoreductase (EC 1.1.1.31, 1.1.1.35), encoded by amn:RAM_36860 or myo:OEM_07900 or mit:OCO_43090 or mcb:Mycch_0903 or mpa:MAP_0604 or pud:G9Q38_05285 or mmal:CKJ54_03910 or mshg:MSG_04212 or mnv:MNVI_09630 or blut:EW640_11700.
- L-Valine + 2-Oxoglutarate <-> L-Glutamate + 3-Methyl-2-oxobutanoate in the cytosol. Valine Transaminase (EC 2.6.1.42, 2.6.1.6), encoded by mmal:CKJ54_10010.
- L-Isoleucine + 2-Oxoglutarate <-> L-Glutamate + 3MOP in the cytosol. Isoleucine Transaminase (EC 2.6.1.42), encoded by mmal:CKJ54_10010.
- L-Leucine + 2-Oxoglutarate <-> L-Glutamate + 4MOP in the cytosol. BRANCHED-CHAINAMINOTRANSFERLEU-RXN (EC 2.6.1.42, 2.6.1.6, 2.6.1.67), encoded by mmal:CKJ54_10010.
- L-3-Amino-isobutyrate + 2-Oxoglutarate <-> L-Glutamate + 3-Oxo-2-methylpropanoate in the cytosol. L-3-Amino-isobutanoate:2-oxoglutarate aminotransferase (EC 2.6.1.22), encoded by mmal:CKJ54_15405.
- 3-Oxo-2-methylpropanoate + H2O + NAD <-> Methylmalonate + NADH + 2 H+ in the cytosol. (S)-Methylmalonate semialdehyde:NAD+ oxidoreductase (EC 1.2.1.3), encoded by mit:OCO_11800 or bug:BC1001_5191 or myo:OEM_41570 or mft:XA26_02710 or mfj:MFLOJ_30930 or mfj:MFLOJ_32720 or mit:OCO_49740 or mav:MAV_2647 or mft:XA26_02880 or mpa:MAP_2583c or mmm:W7S_08335 or sld:T261_0279 or mia:OCU_17300 or mav:MAV_2564 or pecq:AD017_11970 or mia:OCU_13130 or mpa:MAP_0602.
- TPP + 4MOP + H+ <-> 3-Methyl-1-hydroxybutyl-TPP + CO2 in the cytosol. 3-methyl-2-oxobutanoate dehydrogenase, 4-Methyl-2-oxopentanoate transforming (EC 1.2.4.4), encoded by sta:STHERM_c19760 or mrh:MycrhN_0137 or ock:EXM22_01115 or mthn:4412656_03742.
- 3MOP + TPP + H+ <-> 2-Methyl-1-hydroxybutyl-TPP + CO2 in the cytosol. 3-methyl-2-oxobutanoate dehydrogenase, 3-Methyl-2-oxopentanoate transforming (EC 1.2.4.4), encoded by sta:STHERM_c19760 or mrh:MycrhN_0137 or ock:EXM22_01115 or mthn:4412656_03742.
- TPP + H+ + 3-Methyl-2-oxobutanoate <-> CO2 + 2-Methyl-1-hydroxypropyl-TPP in the cytosol. 3-methyl-2-oxobutanoate dehydrogenase (EC 1.2.4.4), encoded by sta:STHERM_c19760 or mrh:MycrhN_0137 or ock:EXM22_01115 or mthn:4412656_03742.
- 2-Methyl-1-hydroxypropyl-TPP + Lipoamide <-> TPP + S-(2-Methylpropionyl)-dihydrolipoamide in the cytosol. 3-methyl-2-oxobutanoate dehydrogenase, 2-Methyl-1-hydroxypropyl-ThPP transforming (EC 1.2.4.4), encoded by sta:STHERM_c19760 or mrh:MycrhN_0137 or ock:EXM22_01115 or mthn:4412656_03742.